A KEGG organism pathway
Organism: Oerskovia sp. KBS0722 (Prokaryotes > Bacteria > Actinomycetota > Oerskovia)
Genes are placed on KEGG's reference pathway by orthology. The organism may not use every step.

Reactions:
- trans-3-Chloro-2-propene-1-ol => trans-3-Chloroallyl aldehyde. trans-3-Chloro-2-propene-1-ol + NAD+ <=> trans-3-Chloroallyl aldehyde + NADH + H+ (R05233, EC 1.1.1.1). Catalysed by acetaldehyde dehydrogenase / alcohol dehydrogenase: adhE (FFI11_017345); alcohol dehydrogenase, propanol-preferring: adhP (FFI11_011785).
- cis-3-Chloro-2-propene-1-ol => cis-3-Chloroallyl aldehyde. cis-3-Chloro-2-propene-1-ol + NAD+ <=> cis-3-Chloroallyl aldehyde + NADH + H+ (R05234, EC 1.1.1.1). Catalysed by acetaldehyde dehydrogenase / alcohol dehydrogenase: adhE; alcohol dehydrogenase, propanol-preferring: adhP.

This pathway is Chloroalkane and chloroalkene degradation - Oerskovia sp. KBS0722.
KEGG pathway oek00625
Class: Metabolism > Xenobiotics biodegradation and metabolism
